Photosynthesis > photophosphorylation > photosystem I > PS-I complex > apoprotein component PsaB
Zea mays, MapMan bin assignment (PLAZA 5.0)

Identifier: 1.1.4.2.2
Parent bin: Photosynthesis > photophosphorylation > photosystem I > PS-I complex

Genes assigned to this bin (1):
- psaB (photosystem I P700 chlorophyll a apoprotein A2)
